AMP biosynthesis via de novo pathway in Aurantimonas endophytica

Class: Purine metabolism. Proteins placed by automatic annotation (unreviewed entries).

Sub-pathway: AMP from IMP
Step 1 of 2: adenylosuccinate synthase (EC 6.3.4.4). Genes: purA (GGR03_003122, A0A7W6HF16)
  IMP + L-aspartate + GTP = N(6)-(1,2-dicarboxyethyl)-AMP + GDP + phosphate + 2 H(+) [RHEA:15753]
Step 2 of 2: adenylosuccinate lyase (EC 4.3.2.2). Genes: GGR03_000832 (A0A7W6MNB6)
  N(6)-(1,2-dicarboxyethyl)-AMP = fumarate + AMP [RHEA:16853]
  (2S)-2-[5-amino-1-(5-phospho-beta-D-ribosyl)imidazole-4-carboxamido]succinate = 5-amino-1-(5-phospho-beta-D-ribosyl)imidazole-4-carboxamide + fumarate [RHEA:23920]
